Organism: Tenacibaculum holothuriorum. Proteins placed by automatic annotation (unreviewed entries).

Member: D-alanine--D-alanine ligase (EC 6.3.2.4). Genes: ddl (WH52_10450, A0A1Y2PBI3)
  2 D-alanine + ATP = D-alanyl-D-alanine + ADP + phosphate + H(+) [RHEA:11224]
Member: UDP-N-acetylmuramate dehydrogenase (EC 1.3.1.98). Genes: murB (WH52_00180, A0A1Y2PF40)
  UDP-N-acetyl-alpha-D-muramate + NADP(+) = UDP-N-acetyl-3-O-(1-carboxyvinyl)-alpha-D-glucosamine + NADPH + H(+) [RHEA:12248]
Member: glutamate racemase (EC 5.1.1.3). Genes: murI (WH52_14310, A0A1Y2P9J2)
  L-glutamate = D-glutamate [RHEA:12813]
Member: UDP-N-acetylmuramoyl-L-alanine--D-glutamate ligase (EC 6.3.2.9). Genes: murD (WH52_11120, A0A1Y2PAE0)
  UDP-N-acetyl-alpha-D-muramoyl-L-alanine + D-glutamate + ATP = UDP-N-acetyl-alpha-D-muramoyl-L-alanyl-D-glutamate + ADP + phosphate + H(+) [RHEA:16429]
Member: UDP-N-acetylglucosamine 1-carboxyvinyltransferase (EC 2.5.1.7). Genes: murA (WH52_02050, A0A1Y2PHG2)
  phosphoenolpyruvate + UDP-N-acetyl-alpha-D-glucosamine = UDP-N-acetyl-3-O-(1-carboxyvinyl)-alpha-D-glucosamine + phosphate [RHEA:18681]
Member: UDP-N-acetylmuramate--L-alanine ligase (EC 6.3.2.8). Genes: murC (WH52_11135, A0A1Y2PCB0)
  UDP-N-acetyl-alpha-D-muramate + L-alanine + ATP = UDP-N-acetyl-alpha-D-muramoyl-L-alanine + ADP + phosphate + H(+) [RHEA:23372]
Member: UDP-N-acetylmuramoyl-L-alanyl-D-glutamate--2,6-diaminopimelate ligase (EC 6.3.2.13). Genes: murE (WH52_11110, A0A1Y2PAG6)
  UDP-N-acetyl-alpha-D-muramoyl-L-alanyl-D-glutamate + meso-2,6-diaminopimelate + ATP = UDP-N-acetyl-alpha-D-muramoyl-L-alanyl-gamma-D-glutamyl-meso-2,6-diaminopimelate + ADP + phosphate + H(+) [RHEA:23676]
Member: UDP-N-acetylmuramoyl-tripeptide--D-alanyl-D-alanine ligase (EC 6.3.2.10). Genes: murF (WH52_08940, A0A1Y2PCD2)
  D-alanyl-D-alanine + UDP-N-acetyl-alpha-D-muramoyl-L-alanyl-gamma-D-glutamyl-meso-2,6-diaminopimelate + ATP = UDP-N-acetyl-alpha-D-muramoyl-L-alanyl-gamma-D-glutamyl-meso-2,6-diaminopimeloyl-D-alanyl-D-alanine + ADP + phosphate + H(+) [RHEA:28374]
Member: phospho-N-acetylmuramoyl-pentapeptide-transferase (EC 2.7.8.13). Genes: mraY (WH52_11115, A0A1Y2PAD3)
  UDP-N-acetyl-alpha-D-muramoyl-L-alanyl-gamma-D-glutamyl-meso-2,6-diaminopimeloyl-D-alanyl-D-alanine + di-trans,octa-cis-undecaprenyl phosphate = di-trans,octa-cis-undecaprenyl diphospho-N-acetyl-alpha-D-muramoyl-L-alanyl-D-glutamyl-meso-2,6-diaminopimeloyl-D-alanyl-D-alanine + UMP [RHEA:28386]
Member: undecaprenyldiphospho-muramoylpentapeptide beta-N-acetylglucosaminyltransferase (EC 2.4.1.227). Genes: murG (WH52_11130, A0A1Y2PAF0)
  di-trans,octa-cis-undecaprenyl diphospho-N-acetyl-alpha-D-muramoyl-L-alanyl-D-glutamyl-meso-2,6-diaminopimeloyl-D-alanyl-D-alanine + UDP-N-acetyl-alpha-D-glucosamine = di-trans,octa-cis-undecaprenyl diphospho-[N-acetyl-alpha-D-glucosaminyl-(1->4)]-N-acetyl-alpha-D-muramoyl-L-alanyl-D-glutamyl-meso-2,6-diaminopimeloyl-D-alanyl-D-alanine + UDP + H(+) [RHEA:31227]

Pathway: peptidoglycan biosynthesis (cell wall biogenesis) in Tenacibaculum holothuriorum.
